Organism: Pleomorphomonas diazotrophica. Proteins placed by automatic annotation (unreviewed entries).

Sub-pathway: D-glycero-alpha-D-manno-heptose 7-phosphate and D-glycero-beta-D-manno-heptose 7-phosphate from sedoheptulose 7-phosphate
Step 1 of 1: D-sedoheptulose-7-phosphate isomerase (EC 5.3.1.28). Genes: gmhA (CXZ10_10925, A0A1I4UH06)
  2 D-sedoheptulose 7-phosphate = D-glycero-alpha-D-manno-heptose 7-phosphate + D-glycero-beta-D-manno-heptose 7-phosphate [RHEA:27489]

Pathway: D-glycero-D-manno-heptose 7-phosphate biosynthesis (carbohydrate biosynthesis) in Pleomorphomonas diazotrophica.
